L-serine biosynthesis in Macleaya cordata

Class: Amino-acid biosynthesis. Proteins placed by automatic annotation (unreviewed entries).

Sub-pathway: L-serine from 3-phospho-D-glycerate
Step 1 of 3: phosphoglycerate dehydrogenase (EC 1.1.1.95). Genes: BVC80_8745g12 (A0A200QFY5), BVC80_1821g71 (A0A200QZP0)
  (2R)-3-phosphoglycerate + NAD(+) = 3-phosphooxypyruvate + NADH + H(+) [RHEA:12641]
Step 2 of 3: phosphoserine transaminase (EC 2.6.1.52). Genes: BVC80_9081g55 (A0A200PRR3), BVC80_243g51 (A0A200R192)
  O-phospho-L-serine + 2-oxoglutarate = 3-phosphooxypyruvate + L-glutamate [RHEA:14329]
  4-(phosphooxy)-L-threonine + 2-oxoglutarate = (R)-3-hydroxy-2-oxo-4-phosphooxybutanoate + L-glutamate [RHEA:16573]
Step 3 of 3: phosphoserine phosphatase (EC 3.1.3.3). Genes: BVC80_8787g15 (A0A200PVB5)
  O-phospho-L-serine + H2O = L-serine + phosphate [RHEA:21208]
